A KEGG organism pathway
Organism: Anoxybacillus gonensis (Prokaryotes > Bacteria > Bacilli > Anoxybacillus)
Genes are placed on KEGG's reference pathway by orthology. The organism may not use every step.
Only part of this genome's gene assignments is listed here.

Reaction sequence 1:
(1) Acetyl-CoA <=> Acetyl phosphate. Acetyl-CoA + Orthophosphate <=> CoA + Acetyl phosphate (R00230, EC 2.3.1.8). Catalysed by phosphate acetyltransferase: eutD (AFK25_14115).
(2) Acetyl phosphate <=> Acetate. ATP + Acetate <=> ADP + Acetyl phosphate (R00315, EC 2.7.2.1). Catalysed by acetate kinase: AFK25_11730.

Further reactions:
L-Glutamate => 2-Oxoglutarate. L-Glutamate + NAD+ + H2O <=> 2-Oxoglutarate + Ammonia + NADH + H+ (R00243, EC 1.4.1.2). Catalysed by glutamate dehydrogenase: AFK25_09065.
L-Alanine <=> Pyruvate. L-Alanine + NAD+ + H2O <=> Pyruvate + Ammonia + NADH + H+ (R00396, EC 1.4.1.1). Catalysed by alanine dehydrogenase: AFK25_14255.

Name of this pathway: Taurine and hypotaurine metabolism - Anoxybacillus gonensis
KEGG pathway agn00430
Class: Metabolism > Metabolism of other amino acids

Modules complete in this genome:
Phosphate acetyltransferase-acetate kinase pathway, acetyl-CoA => acetate (M00579)
